L-phenylalanine degradation in Protomyces lactucae-debilis

Class: Amino-acid degradation. Proteins placed by automatic annotation (unreviewed entries).

Sub-pathway: acetoacetate and fumarate from L-phenylalanine
Step 6 of 6: fumarylacetoacetase (EC 3.7.1.2). Genes: BCR37DRAFT_332570 (A0A1Y2FAL0)
  4-fumarylacetoacetate + H2O = acetoacetate + fumarate + H(+) [RHEA:10244]

Not placed at a step:
Other members. Genes: BCR37DRAFT_59542 (A0A1Y2FBX3)
